Phytohormone action > signalling peptides > NCRP (non-cysteine-rich-peptide) category > CIF-peptide activity
Triticum aestivum, MapMan bin assignment (PLAZA 5.0)

Identifier: 11.10.1.4
Parent bin: Phytohormone action > signalling peptides > NCRP (non-cysteine-rich-peptide) category
Child terms with annotated genes: Phytohormone action > signalling peptides > NCRP (non-cysteine-rich-peptide) category > CIF-peptide activity > TWS-precursor polypeptide (TWS1) (3); Phytohormone action > signalling peptides > NCRP (non-cysteine-rich-peptide) category > CIF-peptide activity > CIF-precursor polypeptide (10); Phytohormone action > signalling peptides > NCRP (non-cysteine-rich-peptide) category > CIF-peptide activity > CIF/TWS1-peptide receptor (GSO) (6)

Phytohormone action > signalling peptides > NCRP (non-cysteine-rich-peptide) category > CIF-peptide activity > TWS-precursor polypeptide (TWS1) (3):
LOC123085010, LOC123093057, LOC123098339

Phytohormone action > signalling peptides > NCRP (non-cysteine-rich-peptide) category > CIF-peptide activity > CIF-precursor polypeptide (10):
- LOC123065316 (protein CASPARIAN STRIP INTEGRITY FACTOR 1)
- LOC123074445 (uncharacterized LOC123074445)
- LOC123085351 (uncharacterized LOC123085351)
- LOC123086769 (uncharacterized LOC123086769)
- LOC123176546 (protein CASPARIAN STRIP INTEGRITY FACTOR 1)
- LOC123180154 (uncharacterized LOC123180154)
- LOC123181320 (protein CASPARIAN STRIP INTEGRITY FACTOR 1)
- TraesCS1B03G1137900
- TraesCS3A03G0420800
- TraesCS5B03G0914600

Phytohormone action > signalling peptides > NCRP (non-cysteine-rich-peptide) category > CIF-peptide activity > CIF/TWS1-peptide receptor (GSO) (6):
LOC123040135, LOC123044741, LOC123052602, LOC123180662, TraesCS1B03G0365600, TraesCS2A03G0509100
